Dimethylallyl diphosphate biosynthesis in Malassezia globosa CBS 7966

Class: Isoprenoid biosynthesis. Proteins placed by automatic annotation (unreviewed entries).

Sub-pathway: dimethylallyl diphosphate from isopentenyl diphosphate
Step 1 of 1: isopentenyl-diphosphate Delta-isomerase (EC 5.3.3.2). Genes: MGL_1929 (A8PZL4)
  isopentenyl diphosphate = dimethylallyl diphosphate [RHEA:23284]
